Thiamine diphosphate biosynthesis in Tindallia magadiensis

Class: Cofactor biosynthesis. Proteins placed by automatic annotation (unreviewed entries).

Sub-pathway: 4-methyl-5-(2-phosphoethyl)-thiazole from 5-(2-hydroxyethyl)-4-methylthiazole
Step 1 of 1: hydroxyethylthiazole kinase (EC 2.7.1.50). Genes: thiM (SAMN05192551_1036, A0A1I3CSU8)
  5-(2-hydroxyethyl)-4-methylthiazole + ATP = 4-methyl-5-(2-phosphooxyethyl)-thiazole + ADP + H(+) [RHEA:24212]

Sub-pathway: thiamine phosphate from 4-amino-2-methyl-5-diphosphomethylpyrimidine and 4-methyl-5-(2-phosphoethyl)-thiazole
Step 1 of 1: thiamine phosphate synthase (EC 2.5.1.3). Genes: thiE (SAMN05192551_1037, A0A1I3CSX6)
  2-[(2R,5Z)-2-carboxy-4-methylthiazol-5(2H)-ylidene]ethyl phosphate + 4-amino-2-methyl-5-(diphosphooxymethyl)pyrimidine + 2 H(+) = thiamine phosphate + CO2 + diphosphate [RHEA:47844]
  2-(2-carboxy-4-methylthiazol-5-yl)ethyl phosphate + 4-amino-2-methyl-5-(diphosphooxymethyl)pyrimidine + 2 H(+) = thiamine phosphate + CO2 + diphosphate [RHEA:47848]
  4-methyl-5-(2-phosphooxyethyl)-thiazole + 4-amino-2-methyl-5-(diphosphooxymethyl)pyrimidine + H(+) = thiamine phosphate + diphosphate [RHEA:22328]

Not placed at a step:
Member: tRNA uracil 4-sulfurtransferase (EC 2.8.1.4). Genes: thiI (SAMN05192551_10119, A0A1I3A649)
  [ThiI sulfur-carrier protein]-S-sulfanyl-L-cysteine + a uridine in tRNA + 2 reduced [2Fe-2S]-[ferredoxin] + ATP + H(+) = [ThiI sulfur-carrier protein]-L-cysteine + a 4-thiouridine in tRNA + 2 oxidized [2Fe-2S]-[ferredoxin] + AMP + diphosphate [RHEA:24176]
  [ThiS sulfur-carrier protein]-C-terminal Gly-Gly-AMP + S-sulfanyl-L-cysteinyl-[cysteine desulfurase] + AH2 = [ThiS sulfur-carrier protein]-C-terminal-Gly-aminoethanethioate + L-cysteinyl-[cysteine desulfurase] + A + AMP + 2 H(+) [RHEA:43340]
Member: phosphomethylpyrimidine synthase (EC 4.1.99.17). Genes: thiC (SAMN05192551_10966, A0A1I3GJI4)
  5-amino-1-(5-phospho-beta-D-ribosyl)imidazole + S-adenosyl-L-methionine = 4-amino-2-methyl-5-(phosphooxymethyl)pyrimidine + CO + 5'-deoxyadenosine + formate + L-methionine + 3 H(+) [RHEA:24840]
